Peptidoglycan biosynthesis - Lautropia mirabilis
KEGG pathway lmir00550
Organism: Lautropia mirabilis (Prokaryotes > Bacteria > Betaproteobacteria > Lautropia)
Derived from the reference map by orthology, which does not show that the pathway is active here.
Only part of this genome's gene assignments is listed here.
Class: Metabolism > Glycan biosynthesis and metabolism

Peptidoglycan is a macromolecule made of long aminosugar strands cross-linked by short peptides. It forms the cell wall in bacteria surrounding the cytoplasmic membrane. The glycan strands are typically comprised of repeating N-acetylglucosamine (GlcNAc) and N-acetylmuramic acid (MurNAc) disaccharides. Each MurNAc is linked to a peptide of three to five amino acid residues. Disaccharide subunits are first assembled on the cytoplasmic side of the bacterial membrane on a polyisoprenoid anchor (lipid I and II). Polymerization of disaccharide subunits by transglycosylases and cross-linking of glycan strands by transpeptidases occur on the other side of the membrane. Bacterial cell wall biosynthesis inhibitors form a major class of antibiotics.

Reactions:
  UDP-N-acetyl-alpha-D-glucosamine => UDP-N-acetyl-3-(1-carboxyvinyl)-D-glucosamine. Phosphoenolpyruvate + UDP-N-acetyl-alpha-D-glucosamine <=> UDP-N-acetyl-3-(1-carboxyvinyl)-D-glucosamine + Orthophosphate (R00660, EC 2.5.1.7). Catalysed by UDP-N-acetylglucosamine 1-carboxyvinyltransferase: murA (NCTC12852_00142).
  UDP-N-acetyl-3-(1-carboxyvinyl)-D-glucosamine => UDP-N-acetylmuramate. UDP-N-acetylmuramate + NAD+ <=> UDP-N-acetyl-3-(1-carboxyvinyl)-D-glucosamine + NADH + H+ (R03191, EC 1.3.1.98). Catalysed by UDP-N-acetylmuramate dehydrogenase: murB (NCTC12852_01431).
  UDP-N-acetylmuramate => UDP-N-acetylmuramoyl-L-alanine. ATP + UDP-N-acetylmuramate + L-Alanine <=> ADP + Orthophosphate + UDP-N-acetylmuramoyl-L-alanine (R03193, EC 6.3.2.8). Catalysed by UDP-N-acetylmuramate--alanine ligase: murC (NCTC12852_00833).
  UDP-N-acetylmuramoyl-L-alanine => UDP-N-acetylmuramoyl-L-alanyl-D-glutamate. ATP + UDP-N-acetylmuramoyl-L-alanine + D-Glutamate <=> ADP + Orthophosphate + UDP-N-acetylmuramoyl-L-alanyl-D-glutamate (R02783, EC 6.3.2.9). Catalysed by UDP-N-acetylmuramoylalanine--D-glutamate ligase: murD (NCTC12852_00830).
  UDP-N-acetylmuramoyl-L-alanyl-gamma-D-glutamyl-L-lysine + D-Alanyl-D-alanine => UDPMurNAc(oyl-L-Ala-D-gamma-Glu-L-Lys-D-Ala-D-Ala). ATP + UDP-N-acetylmuramoyl-L-alanyl-gamma-D-glutamyl-L-lysine + D-Alanyl-D-alanine <=> ADP + Orthophosphate + UDPMurNAc(oyl-L-Ala-D-gamma-Glu-L-Lys-D-Ala-D-Ala) (R04573, EC 6.3.2.10). Catalysed by UDP-N-acetylmuramoyl-tripeptide--D-alanyl-D-alanine ligase: murF (NCTC12852_00828).
  UDPMurNAc(oyl-L-Ala-D-gamma-Glu-L-Lys-D-Ala-D-Ala) + di-trans,poly-cis-Undecaprenyl phosphate => MurAc(oyl-L-Ala-D-gamma-Glu-L-Lys-D-Ala-D-Ala)-diphospho-undecaprenol. UDPMurNAc(oyl-L-Ala-D-gamma-Glu-L-Lys-D-Ala-D-Ala) + di-trans,poly-cis-Undecaprenyl phosphate <=> UMP + MurAc(oyl-L-Ala-D-gamma-Glu-L-Lys-D-Ala-D-Ala)-diphospho-undecaprenol (R05629, EC 2.7.8.13). Catalysed by phospho-N-acetylmuramoyl-pentapeptide-transferase: mraY (NCTC12852_00829).
  MurAc(oyl-L-Ala-D-gamma-Glu-L-Lys-D-Ala-D-Ala)-diphospho-undecaprenol => Undecaprenyl-diphospho-N-acetylmuramoyl-(N-acetylglucosamine)-L-alanyl-gamma-D-glutamyl-L-lysyl-D-alanyl-D-alanine. MurAc(oyl-L-Ala-D-gamma-Glu-L-Lys-D-Ala-D-Ala)-diphospho-undecaprenol + UDP-N-acetyl-alpha-D-glucosamine <=> Undecaprenyl-diphospho-N-acetylmuramoyl-(N-acetylglucosamine)-L-alanyl-gamma-D-glutamyl-L-lysyl-D-alanyl-D-alanine + UDP (R05662, EC 2.4.1.227). Catalysed by UDP-N-acetylglucosamine--N-acetylmuramyl-(pentapeptide) pyrophosphoryl-undecaprenol N-acetylglucosamine transferase: murG (NCTC12852_00832).
  UDP-N-acetylmuramoyl-L-alanyl-D-glutamate => UDP-N-acetylmuramoyl-L-alanyl-gamma-D-glutamyl-meso-2,6-diaminopimelate. ATP + UDP-N-acetylmuramoyl-L-alanyl-D-glutamate + meso-2,6-Diaminoheptanedioate <=> ADP + Orthophosphate + UDP-N-acetylmuramoyl-L-alanyl-gamma-D-glutamyl-meso-2,6-diaminopimelate (R02788, EC 6.3.2.13). Catalysed by UDP-N-acetylmuramoyl-L-alanyl-D-glutamate--2,6-diaminopimelate ligase: murE (NCTC12852_00827).
  UDP-N-acetylmuramoyl-L-alanyl-gamma-D-glutamyl-meso-2,6-diaminopimelate + D-Alanyl-D-alanine => UDP-N-acetylmuramoyl-L-alanyl-D-glutamyl-6-carboxy-L-lysyl-D-alanyl-D-alanine. ATP + UDP-N-acetylmuramoyl-L-alanyl-gamma-D-glutamyl-meso-2,6-diaminopimelate + D-Alanyl-D-alanine <=> ADP + Orthophosphate + UDP-N-acetylmuramoyl-L-alanyl-D-glutamyl-6-carboxy-L-lysyl-D-alanyl-D-alanine (R04617, EC 6.3.2.10). Catalysed by UDP-N-acetylmuramoyl-tripeptide--D-alanyl-D-alanine ligase: murF; MurE/MurF fusion protein: murE.
  UDP-N-acetylmuramoyl-L-alanyl-D-glutamyl-6-carboxy-L-lysyl-D-alanyl-D-alanine + di-trans,poly-cis-Undecaprenyl phosphate => Undecaprenyl-diphospho-N-acetylmuramoyl-L-alanyl-D-glutamyl-meso-2,6-diaminopimeloyl-D-alanyl-D-alanine. UDP-N-acetylmuramoyl-L-alanyl-D-glutamyl-6-carboxy-L-lysyl-D-alanyl-D-alanine + di-trans,poly-cis-Undecaprenyl phosphate <=> UMP + Undecaprenyl-diphospho-N-acetylmuramoyl-L-alanyl-D-glutamyl-meso-2,6-diaminopimeloyl-D-alanyl-D-alanine (R05630, EC 2.7.8.13). Catalysed by phospho-N-acetylmuramoyl-pentapeptide-transferase: mraY.
  Undecaprenyl-diphospho-N-acetylmuramoyl-L-alanyl-D-glutamyl-meso-2,6-diaminopimeloyl-D-alanyl-D-alanine => Undecaprenyl-diphospho-N-acetylmuramoyl-(N-acetylglucosamine)-L-alanyl-D-glutamyl-meso-2,6-diaminopimeloyl-D-alanyl-D-alanine. Undecaprenyl-diphospho-N-acetylmuramoyl-L-alanyl-D-glutamyl-meso-2,6-diaminopimeloyl-D-alanyl-D-alanine + UDP-N-acetyl-alpha-D-glucosamine <=> Undecaprenyl-diphospho-N-acetylmuramoyl-(N-acetylglucosamine)-L-alanyl-D-glutamyl-meso-2,6-diaminopimeloyl-D-alanyl-D-alanine + UDP (R05032, EC 2.4.1.227). Catalysed by UDP-N-acetylglucosamine--N-acetylmuramyl-(pentapeptide) pyrophosphoryl-undecaprenol N-acetylglucosamine transferase: murG.
  UDP-N-acetyl-3-(1-carboxyvinyl)-D-glucosamine => UDP-N-acetylmuramate. UDP-N-acetylmuramate + NADP+ <=> UDP-N-acetyl-3-(1-carboxyvinyl)-D-glucosamine + NADPH + H+ (R03192, EC 1.3.1.98). Catalysed by UDP-N-acetylmuramate dehydrogenase: murB.
  D-Alanine <=> D-Alanyl-D-alanine. ATP + 2 D-Alanine <=> ADP + Orthophosphate + D-Alanyl-D-alanine (R01150, EC 6.3.2.4). Catalysed by D-alanine-D-alanine ligase: ddlB (NCTC12852_00834).
  trans,trans-Farnesyl diphosphate => di-trans,poly-cis-Undecaprenyl diphosphate. trans,trans-Farnesyl diphosphate + 8 Isopentenyl diphosphate <=> di-trans,poly-cis-Undecaprenyl diphosphate + 8 Diphosphate (R06447, EC 2.5.1.31). Catalysed by undecaprenyl diphosphate synthase: uppS (NCTC12852_01658).
  di-trans,poly-cis-Undecaprenyl diphosphate => di-trans,poly-cis-Undecaprenyl phosphate. di-trans,poly-cis-Undecaprenyl diphosphate + H2O <=> di-trans,poly-cis-Undecaprenyl phosphate + Orthophosphate (R05627, EC 3.6.1.27). Catalysed by undecaprenyl-diphosphatase: uppP (NCTC12852_02523).

Other genes on the map:
  penA_2 (NCTC12852_00826): Penicillin-binding protein 2 [K03587; EC 3.4.16.4]
  ftsW (NCTC12852_00831): Cell division protein FtsW [K03588; EC 2.4.99.28]
  mrcA (NCTC12852_00771): Penicillin-binding protein 1A [K05366; EC 2.4.99.28, 3.4.16.4]
  pbpD (NCTC12852_01835): Penicillin-binding protein 4 precursor [K05367; EC 2.4.99.28]
  penA_1 (NCTC12852_00377): Penicillin-binding protein 2 [K05515; EC 3.4.16.4]
  mrdB (NCTC12852_00378): Rod shape-determining protein RodA [K05837; EC 2.4.99.28]
  dacC_1 (NCTC12852_00633): D-alanyl-D-alanine carboxypeptidase dacC precursor [K07258; EC 3.4.16.4]
  dacC_2 (NCTC12852_02393): D-alanyl-D-alanine carboxypeptidase dacC precursor [K07259; EC 3.4.16.4, 3.4.21.-]
